Organism: Magnolia biondii
Source: MapMan bin assignment (PLAZA 5.0)

Genes assigned to this bin (8):
MBI19_g14288_MAGBIO, MBI16_g41810_MAGBIO, MBI18_g05907_MAGBIO, MBI16_g14293_MAGBIO, MBI13_g24904_MAGBIO, MBI19_g41132_MAGBIO, MBI06_g17104_MAGBIO, MBI10_g08541_MAGBIO

MapMan bin: RNA biosynthesis > transcriptional regulation > transcription factor (ARR-B)
Identifier: 15.5.23
Parent bin: RNA biosynthesis > transcriptional regulation
